Organism: Rattus norvegicus (translated from human by orthology)
Evidence: text mining, prediction, high-throughput screens or automatic expansion of pathway diagrams; not curated as such by hand

Text-mined or predicted regulation:
Transcription factors without a cited paper, each regulates transcription of [this gene product]: A0A8I5ZMQ8 [ARACNe-GTEx, HOCOMOCO, PAZAR, DoRothEA confidence B]; Ets1, Fos, Gata3, Hnf4a, Spi1 [PAZAR, DoRothEA confidence D]; Rad21 [ENCODE-proximal]; Zhx2 [ReMap, DoRothEA confidence D]

Target: Dctpp1
Identifier: Q91VC0
Protein name: dCTP pyrophosphatase 1